L-methionine biosynthesis via salvage pathway in Mahella australiensis 50-1 BON

Class: Amino-acid biosynthesis. Proteins placed by automatic annotation (unreviewed entries).

Sub-pathway: L-methionine from S-methyl-5-thio-alpha-D-ribose 1-phosphate
Step 1 of 6: S-methyl-5-thioribose-1-phosphate isomerase (EC 5.3.1.23). Genes: mtnA (Mahau_1871, F4A1C9)
  5-(methylsulfanyl)-alpha-D-ribose 1-phosphate = 5-(methylsulfanyl)-D-ribulose 1-phosphate [RHEA:19989]
